Thiamine metabolism in uncultured Gardnerella sp.
Subsystem of 293424.8 (emmamglass/bacterialvaginosis_interactions), a genome-scale metabolic model of uncultured Gardnerella sp.. It holds 9 reactions and 8 genes.
The model file names no subsystems; reactions are grouped by the subsystem or pathway that their identifiers have in BiGG, VMH, KEGG or MetaCyc, so a group may be only a fragment of its pathway.
Identifiers like gvg:HMPREF0421_20209 are KEGG genes, often of other species, which seem to stand in for this genome's matching genes.

1. Hydroxymethylpyrimidine Kinase (Phosphorylating) (rxn28046_c), EC 2.7.1.49
   Toxopyrimidine + ATP <=> ADP + H+ + 4-Amino-5-phosphomethyl-2-methylpyrimidine  (cytosol)
   Genes: gvg:HMPREF0421_20209

2. Hydroxymethylpyrimidine Phosphokinase (rxn28109_c), EC 2.7.4.7
   4-Amino-5-phosphomethyl-2-methylpyrimidine + ATP <=> 4-Amino-2-methyl-5-diphosphomethylpyrimidine + ADP  (cytosol)
   Genes: gvg:HMPREF0421_20209

3. Hydroxyethylthiazole Kinase (rxn31983_c), EC 2.7.1.50
   4-Methyl-5--2-hydroxyethyl-thiazole + ATP <=> 4-Methyl-5--2-phosphoethyl-thiazole + ADP + H+  (cytosol)
   Genes: gvh:HMPREF9231_0090 or gva:HMPREF0424_1158

4. Thiamin Hydrolase (rxn32104_c), EC 3.5.99.2
   Toxopyrimidine + 4-Methyl-5--2-hydroxyethyl-thiazole => Thiamin + H2O  (cytosol)
   Genes: gvh:HMPREF9231_0569

5. Thiamine Pyrophosphokinase (rxn32226_c), EC 2.7.6.2
   ATP + Thiamin <=> AMP + TPP + H+  (cytosol)
   Genes: gva:HMPREF0424_0473

6. Thiamin Diphosphate Phosphohydrolase (rxn31790_c), EC 3.6.1.15
   H2O + TPP <=> Phosphate + H+ + Thiamine phosphate  (cytosol)
   Genes: psuu:Psuf_007680

7. Rxnqt-4191.D (rxn33098_c), EC 3.1.3.-, 3.1.3.100, 3.1.3.2
   Thiamine phosphate + H2O => Phosphate + H+ + Thiamin  (cytosol)
   Genes: psuu:Psuf_007680

8. ATP:thiamin-phosphate phosphotransferase (rxn38718_c), EC 2.7.4.16
   ATP + Thiamine phosphate => ADP + TPP  (cytosol)
   Genes: fsu:Fisuc_2537

9. glycine oxidase (rxn07295_c), EC 1.4.3.19
   Glycine => Iminoglycine + 2 H+  (cytosol)
   Genes: gva:HMPREF0424_1286